Pathway: isradipine pharmacodynamics pathway
Species: Mus musculus
Database: Rat Genome Database Pathway Ontology annotations
Description: The pathway of isradipine-target interaction and of the biochemical or physiological responses to drug. The drug is a calcium channel blocker, particularly the L-type channel, used for the treatment of high blood pressure.  Genetic variations can cause differences in the response of the organism to the drug.
Identifier: PW:0001974
Parent terms: is a isradipine drug pathway
Evidence codes: ISO sequence orthology

Genes annotated directly: ISO from SMPDB (60):
Abcc8, Abcc9, Adrb1, Agtr1a, Alg10, Atp1a1, Atp1a2, Atp1a3, Atp1a4, Atp1b1, Atp1b2, Atp1b3, Atp1b4, Atp2a2, Cacna1c, Cacna1g, Cacna1h, Cacna2d2, Cacnb1, Calm1, Chrm2, Dlg1, Fxyd2, Hcn4, Itpr1,
Kcna5, Kcnd3, Kcne1, Kcne2, Kcnh2, Kcnip2, Kcnj11, Kcnj2, Kcnj3, Kcnj4, Kcnj5, Kcnj8, Kcnk1, Kcnq1, Mylk, Plcb1, Pln, Prkaca, Prkar1a, Ryr2, Scn5a, Slc8a1, Snta1, Sntb1, Sntb2,
Tnnc1, Tnnc2, Tnni1, Tnni2, Tnni3, Tnnt1, Tnnt2, Tnnt3, Tpm1, Tpm2
